Organism: Candidatus Endoriftia persephone, genome GCF_023733635.1 (Gammaproteobacteria); 1 of 7 orthologous groups of one pathway present.

- DotG, Type IVB secretion/DNA transfer system protein DotG/IcmE, contains pentapeptide repeats (COG1357): L0Y14_RS10870 (WP_006473884.1, 264 aa), L0Y14_RS11705 (WP_005964606.1, 112 aa), L0Y14_RS11920 (WP_240991703.1, 281 aa)
Not found in this genome: DotC (COG6034), DotD (COG6035), DotE (COG6036), DotF (COG6037), DotH (COG6038), DotN (COG6039)

Pathway or system: Type IVB secretion/DNA transfer system.
